Methionine biosynthesis in Palaeococcus pacificus DY20341

Genome GCF_000725425.1 (Euryarchaeota); 3 of 10 orthologous groups present.

- ThrA, Homoserine dehydrogenase (COG0460; EC 1.1.1.3): PAP_RS03780 (WP_048164769.1, 333 aa)
- MetC, Cystathionine gamma-synthase (COG0626; EC 2.5.1.48): PAP_RS08565 (WP_048165613.1, 385 aa)
- MetK2, Archaeal S-adenosylmethionine synthetase (COG1812; EC 2.5.1.6): PAP_RS07535 (WP_048165429.1, 405 aa)
Not found in this genome: MetA (COG1897), MET2 (COG2021), MET17 (COG2873), MetE (COG0620), MetH1 (COG0646), MetH2 (COG1410), MetK (COG0192)
